# RNA processing > pre-mRNA splicing > U12-type-intron-specific minor spliceosome > U11/U12 small nuclear ribonucleoprotein particle (snRNP)

Organism: Cucumis sativus L.
Source: MapMan bin assignment (PLAZA 5.0)

RNA processing > pre-mRNA splicing > U12-type-intron-specific minor spliceosome > U11/U12 small nuclear ribonucleoprotein particle (snRNP) > protein factor (U11/U12-20K) (1):
CsaV3_1G037970

RNA processing > pre-mRNA splicing > U12-type-intron-specific minor spliceosome > U11/U12 small nuclear ribonucleoprotein particle (snRNP) > protein factor (U11/U12-25K) (1):
CsaV3_4G036990

RNA processing > pre-mRNA splicing > U12-type-intron-specific minor spliceosome > U11/U12 small nuclear ribonucleoprotein particle (snRNP) > RNA chaperone (U11/U12-31K) (18):
- CsaV3_2G020860
- CsaV3_2G021160
- CsaV3_4G037990
- CsaV3_UNG009110
- CsaV3_UNG038200
- CsaV3_UNG042220
- CsaV3_UNG044270
- CsaV3_UNG073590
- CsaV3_UNG077600
- CsaV3_UNG081620
- CsaV3_UNG082620
- CsaV3_UNG096720
- CsaV3_UNG134030
- CsaV3_UNG136030
- CsaV3_UNG175360
- CsaV3_UNG185410
- CsaV3_UNG202600
- CsaV3_UNG219500

RNA processing > pre-mRNA splicing > U12-type-intron-specific minor spliceosome > U11/U12 small nuclear ribonucleoprotein particle (snRNP) > protein factor (U11/U12-65K) (1):
- CsaV3_6G010080

Identifier: 16.2.4.2
Parent bin: RNA processing > pre-mRNA splicing > U12-type-intron-specific minor spliceosome
Child terms with annotated genes: RNA processing > pre-mRNA splicing > U12-type-intron-specific minor spliceosome > U11/U12 small nuclear ribonucleoprotein particle (snRNP) > protein factor (U11/U12-20K) (1); RNA processing > pre-mRNA splicing > U12-type-intron-specific minor spliceosome > U11/U12 small nuclear ribonucleoprotein particle (snRNP) > protein factor (U11/U12-25K) (1); RNA processing > pre-mRNA splicing > U12-type-intron-specific minor spliceosome > U11/U12 small nuclear ribonucleoprotein particle (snRNP) > RNA chaperone (U11/U12-31K) (18); RNA processing > pre-mRNA splicing > U12-type-intron-specific minor spliceosome > U11/U12 small nuclear ribonucleoprotein particle (snRNP) > protein factor (U11/U12-65K) (1)
